N(7)-methylguanine-tRNA biosynthesis in Streptomyces echinatus

Class: tRNA modification. Proteins placed by automatic annotation (unreviewed entries).

Member: tRNA (guanine(46)-N(7))-methyltransferase (EC 2.1.1.33). Genes: trmB (FHS34_008313, A0A7W9UVJ4)
  guanosine(46) in tRNA + S-adenosyl-L-methionine = N(7)-methylguanosine(46) in tRNA + S-adenosyl-L-homocysteine [RHEA:42708]
